Pathway: Arginine and proline metabolism - Paenibacillus albus
KEGG pathway palb00330
Organism: Paenibacillus albus (Prokaryotes > Bacteria > Bacilli > Paenibacillus)
Projected from a reference pathway through KEGG orthologs, so not all of it need apply to this organism.
Class: Metabolism > Amino acid metabolism

## Polyamine biosynthesis, arginine => agmatine => putrescine => spermidine (module M00133, complete in this genome)
Step 1: L-Arginine => Agmatine. L-Arginine <=> Agmatine + CO2 (R00566, EC 4.1.1.19). Catalysed by arginine decarboxylase: EJC50_13705.
Step 2: Agmatine => Putrescine. Agmatine + H2O <=> Putrescine + Urea (R01157, EC 3.5.3.11). Catalysed by agmatinase: speB (EJC50_05030).
Step 3: New starting compound: S-Adenosyl-L-methionine => S-Adenosylmethioninamine. S-Adenosyl-L-methionine + H+ <=> S-Adenosylmethioninamine + CO2 (R00178, EC 4.1.1.50). Catalysed by S-adenosylmethionine decarboxylase: speD (EJC50_21705), EJC50_23450.
Step 4: S-Adenosylmethioninamine + Putrescine => Spermidine. S-Adenosylmethioninamine + Putrescine <=> 5'-Methylthioadenosine + Spermidine (R01920, EC 2.5.1.16). Catalysed by spermidine synthase: EJC50_05025, EJC50_23945.

## Proline metabolism (module M00972, complete in this genome)
Step 1: L-Ornithine <=> L-Glutamate 5-semialdehyde. L-Ornithine + 2-Oxoglutarate <=> L-Glutamate 5-semialdehyde + L-Glutamate (R00667, EC 2.6.1.13). Catalysed by ornithine--oxo-acid transaminase: EJC50_20845.
Step 2: L-Glutamate 5-semialdehyde <=> (S)-1-Pyrroline-5-carboxylate. L-Glutamate 5-semialdehyde <=> (S)-1-Pyrroline-5-carboxylate + H2O (R03314). Non-enzymatic.
Step 3: (S)-1-Pyrroline-5-carboxylate <=> L-Proline. L-Proline + NAD+ <=> (S)-1-Pyrroline-5-carboxylate + NADH + H+ (R01248, EC 1.5.1.2). Catalysed by pyrroline-5-carboxylate reductase: EJC50_22020. Alternatively: L-Proline + NADP+ <=> (S)-1-Pyrroline-5-carboxylate + NADPH + H+ (R01251, EC 1.5.1.2). Catalysed by pyrroline-5-carboxylate reductase: EJC50_22020.
Step 4: L-Proline => (S)-1-Pyrroline-5-carboxylate. L-Proline + Quinone <=> (S)-1-Pyrroline-5-carboxylate + Hydroquinone (R01253, EC 1.5.5.2). Catalysed by proline dehydrogenase: EJC50_20830.

## Proline biosynthesis, glutamate => proline (module M00015, complete in this genome)
Step 1: L-Glutamate => L-Glutamyl 5-phosphate. ATP + L-Glutamate <=> ADP + L-Glutamyl 5-phosphate (R00239, EC 2.7.2.11). Catalysed by glutamate 5-kinase: EJC50_22010.
Step 2: L-Glutamyl 5-phosphate => L-Glutamate 5-semialdehyde. L-Glutamate 5-semialdehyde + Orthophosphate + NADP+ <=> L-Glutamyl 5-phosphate + NADPH + H+ (R03313, EC 1.2.1.41). Catalysed by glutamate-5-semialdehyde dehydrogenase: EJC50_22015.
Step 3: L-Glutamate 5-semialdehyde <=> (S)-1-Pyrroline-5-carboxylate. L-Glutamate 5-semialdehyde <=> (S)-1-Pyrroline-5-carboxylate + H2O (R03314). Non-enzymatic.
Step 4: (S)-1-Pyrroline-5-carboxylate <=> L-Proline. Reaction R01251 (EJC50_22020), as in step 3 of module M00972.

## GABA biosynthesis, eukaryotes, putrescine => GABA (module M00135, complete in this genome)
Step 1: Putrescine => N-Acetylputrescine. Reaction R01156. No gene is listed for this step.
Step 2: N-Acetylputrescine => N4-Acetylaminobutanal. N-Acetylputrescine + H2O + Oxygen <=> N4-Acetylaminobutanal + Ammonia + Hydrogen peroxide (R04025, EC 1.4.3.4). Catalysed by monoamine oxidase: EJC50_24905.
Step 3: N4-Acetylaminobutanal => 4-Acetamidobutanoate. N4-Acetylaminobutanal + NAD+ + H2O <=> 4-Acetamidobutanoate + NADH + H+ (R05050, EC 1.2.1.3). Catalysed by aldehyde dehydrogenase (NAD+): EJC50_17585.
Step 4: 4-Acetamidobutanoate => 4-Aminobutanoate. Reaction R01987. No gene is listed for this step.

## Further reactions
- L-Glutamate 5-semialdehyde => L-Glutamate. L-Glutamate 5-semialdehyde + NADP+ + H2O <=> L-Glutamate + NADPH + H+ (R13148, EC 1.2.1.88). Catalysed by 1-pyrroline-5-carboxylate dehydrogenase: pruA (EJC50_20825).
- L-Arginine => L-Ornithine. L-Arginine + H2O <=> L-Ornithine + Urea (R00551, EC 3.5.3.1). Catalysed by arginase: rocF (EJC50_14920), rocF (EJC50_20840), rocF (EJC50_20850).
- N(omega)-Hydroxyarginine => Nitric oxide. 2 N(omega)-Hydroxyarginine + Reduced flavodoxin + 2 Oxygen <=> 2 L-Citrulline + 2 Nitric oxide + Oxidized flavodoxin + 2 H2O (R11713, EC 1.14.14.47). Catalysed by nitric-oxide synthase, bacterial: EJC50_02535.
- 4-Guanidinobutanamide => 4-Guanidinobutanoate. 4-Guanidinobutanamide + H2O <=> 4-Guanidinobutanoate + Ammonia (R03180, EC 3.5.1.4). Catalysed by amidase: EJC50_00050, EJC50_17970.
- L-Arginine => N(omega)-Hydroxyarginine. 2 L-Arginine + 2 Reduced flavodoxin + 2 Oxygen <=> 2 N(omega)-Hydroxyarginine + 2 Oxidized flavodoxin + 2 H2O (R11712, EC 1.14.14.47). Catalysed by nitric-oxide synthase, bacterial: EJC50_02535.
- 4-Aminobutyraldehyde => 4-Aminobutanoate. 4-Aminobutyraldehyde + NADP+ + H2O <=> 4-Aminobutanoate + NADPH + H+ (R01986, EC 1.2.1.3). Catalysed by aldehyde dehydrogenase (NAD+): EJC50_17585.
- 4-Aminobutyraldehyde => 4-Aminobutanoate. 4-Aminobutyraldehyde + NAD+ + H2O <=> 4-Aminobutanoate + NADH + H+ (R02549, EC 1.2.1.3). Catalysed by aldehyde dehydrogenase (NAD+): EJC50_17585.
- Putrescine => N-Acetylputrescine. Acetyl-CoA + Putrescine <=> CoA + N-Acetylputrescine (R01154, EC 2.3.1.57). Catalysed by diamine N-acetyltransferase: EJC50_17465.
- Creatinine <=> Creatine. Creatinine + H2O <=> Creatine (R01884, EC 3.5.2.10). Catalysed by creatinine amidohydrolase: EJC50_00040, EJC50_27635.
- Creatinine => N-Methylhydantoin. Creatinine + H2O <=> N-Methylhydantoin + Ammonia (R02922, EC 3.5.4.21). Catalysed by cytosine/creatinine deaminase: EJC50_00020.
- L-Glutamate 5-semialdehyde => L-Glutamate. L-Glutamate 5-semialdehyde + NAD+ + H2O <=> L-Glutamate + NADH + H+ (R00245, EC 1.2.1.88). Catalysed by 1-pyrroline-5-carboxylate dehydrogenase: pruA.
- (S)-1-Pyrroline-5-carboxylate => L-Glutamate. (S)-1-Pyrroline-5-carboxylate + NAD+ + 2 H2O <=> L-Glutamate + NADH + H+ (R00707, EC 1.2.1.88). Catalysed by 1-pyrroline-5-carboxylate dehydrogenase: pruA.
- L-Proline => Hydroxyproline. L-Proline + 2-Oxoglutarate + Oxygen <=> Hydroxyproline + Succinate + CO2 (R01252, EC 1.14.11.2). Catalysed by prolyl 4-hydroxylase: EJC50_04340.
- L-1-Pyrroline-3-hydroxy-5-carboxylate => Hydroxyproline. Hydroxyproline + NAD+ <=> L-1-Pyrroline-3-hydroxy-5-carboxylate + NADH + H+ (R03291, EC 1.5.1.2). Catalysed by pyrroline-5-carboxylate reductase: EJC50_22020.
- L-1-Pyrroline-3-hydroxy-5-carboxylate => Hydroxyproline. Hydroxyproline + NADP+ <=> L-1-Pyrroline-3-hydroxy-5-carboxylate + NADPH + H+ (R03293, EC 1.5.1.2). Catalysed by pyrroline-5-carboxylate reductase: EJC50_22020.
- L-4-Hydroxyglutamate semialdehyde => L-erythro-4-Hydroxyglutamate. L-erythro-4-Hydroxyglutamate + NADH + H+ <=> L-4-Hydroxyglutamate semialdehyde + NAD+ + H2O (R05051, EC 1.2.1.88). Catalysed by 1-pyrroline-5-carboxylate dehydrogenase: pruA.
- L-1-Pyrroline-3-hydroxy-5-carboxylate => L-erythro-4-Hydroxyglutamate. L-1-Pyrroline-3-hydroxy-5-carboxylate + NAD+ + 2 H2O <=> L-erythro-4-Hydroxyglutamate + NADH + H+ (R04444, EC 1.2.1.88). Catalysed by 1-pyrroline-5-carboxylate dehydrogenase: pruA.
- L-1-Pyrroline-3-hydroxy-5-carboxylate => L-erythro-4-Hydroxyglutamate. L-1-Pyrroline-3-hydroxy-5-carboxylate + NADP+ + 2 H2O <=> L-erythro-4-Hydroxyglutamate + NADPH + H+ (R04445, EC 1.2.1.88). Catalysed by 1-pyrroline-5-carboxylate dehydrogenase: pruA.
- Peptide => L-Proline. Peptide + H2O <=> L-Proline + Peptide (R00135, EC 3.4.11.5). Catalysed by proline iminopeptidase: EJC50_09880, EJC50_16695.

## Modules complete in this genome
- Polyamine biosynthesis, arginine => agmatine => putrescine => spermidine (M00133)
- GABA biosynthesis, eukaryotes, putrescine => GABA (M00135)
- Proline biosynthesis, glutamate => proline (M00015)
- Proline degradation, proline => glutamate (M00970)
- Proline metabolism (M00972)
